Organism: Solanum lycopersicum
Source: MapMan bin assignment (MapMan store resource 539)

Genes assigned to this bin (4):
- LOC101251499 (histone deacetylase 14, chloroplastic)
- LOC101256079 (histone deacetylase 5)
- LOC101257380 (histone deacetylase 8)
- LOC101260413 (histone deacetylase 15)

MapMan bin: Chromatin organisation > post-translational histone modification > histone acetylation > HD1-type histone deacetylase family > class-II histone deacetylase
Identifier: 12.3.2.3.2
Parent bin: Chromatin organisation > post-translational histone modification > histone acetylation > HD1-type histone deacetylase family
